L-proline biosynthesis in Candidatus Competibacter denitrificans Run_A_D11

Class: Amino-acid biosynthesis. Proteins placed by automatic annotation (unreviewed entries).

Sub-pathway: L-glutamate 5-semialdehyde from L-glutamate
Step 1 of 2: glutamate 5-kinase (EC 2.7.2.11). Genes: proB (BN873_310027, W6MD62)
  L-glutamate + ATP = L-glutamyl 5-phosphate + ADP [RHEA:14877]
Step 2 of 2: glutamate-5-semialdehyde dehydrogenase (EC 1.2.1.41). Genes: proA (BN873_660015, W6M778)
  L-glutamate 5-semialdehyde + phosphate + NADP(+) = L-glutamyl 5-phosphate + NADPH + H(+) [RHEA:19541]

Sub-pathway: L-proline from L-glutamate 5-semialdehyde
Step 1 of 1: pyrroline-5-carboxylate reductase (EC 1.5.1.2). Genes: proC (BN873_300057, W6M3U3), proC (BN873_p60004, W6MCB9)
  L-proline + NADP(+) = (S)-1-pyrroline-5-carboxylate + NADPH + 2 H(+) [RHEA:14109]
  L-proline + NAD(+) = (S)-1-pyrroline-5-carboxylate + NADH + 2 H(+) [RHEA:14105]
